Organism: Glycine max
Source: MapMan bin assignment (PLAZA 5.0)

Genes assigned to this bin (4):
- LOC100806361 (plant UBX domain-containing protein 4)
- LOC100789588 (plant UBX domain-containing protein 4)
- LOC100820141 (plant UBX domain-containing protein 4)
- LOC100792095 (plant UBX domain-containing protein 4)

MapMan bin: Protein homeostasis > ubiquitin-proteasome system > membrane-associated protein degradation > inner nuclear membrane-associated protein degradation (INMAD) > substrate-to-CDC48 bridging factor (PUX3/4/5)
Identifier: 19.2.4.5.1
Parent bin: Protein homeostasis > ubiquitin-proteasome system > membrane-associated protein degradation > inner nuclear membrane-associated protein degradation (INMAD)
